Organism: Holospora obtusa F1. Proteins placed by automatic annotation (unreviewed entries).

Sub-pathway: lipid IV(A) from (3R)-3-hydroxytetradecanoyl-[acyl-carrier-protein] and UDP-N-acetyl-alpha-D-glucosamine
Step 2 of 6: UDP-3-O-acyl-N-acetylglucosamine deacetylase (EC 3.5.1.108). Genes: P618_201105 (W6TFC7)
  a UDP-3-O-[(3R)-3-hydroxyacyl]-N-acetyl-alpha-D-glucosamine + H2O = a UDP-3-O-[(3R)-3-hydroxyacyl]-alpha-D-glucosamine + acetate [RHEA:67816]
Step 6 of 6: tetraacyldisaccharide 4'-kinase (EC 2.7.1.130). Genes: lpxK (P618_200918, W6TGD2)
  a lipid A disaccharide + ATP = a lipid IVA + ADP + H(+) [RHEA:67840]

Pathway: lipid IV(A) biosynthesis (glycolipid biosynthesis) in Holospora obtusa F1.
